L-methionine biosynthesis via salvage pathway in Tepidanaerobacter acetatoxydans Re1

Class: Amino-acid biosynthesis. Proteins placed by automatic annotation (unreviewed entries).

Sub-pathway: L-methionine from S-methyl-5-thio-alpha-D-ribose 1-phosphate
Step 1 of 6: S-methyl-5-thioribose-1-phosphate isomerase (EC 5.3.1.23). Genes: mtnA (TEPIRE1_0437, F4LUM6)
  5-(methylsulfanyl)-alpha-D-ribose 1-phosphate = 5-(methylsulfanyl)-D-ribulose 1-phosphate [RHEA:19989]
